EMBL GEMs Micromonospora inositola DSM 43819: Valine, leucine, and isoleucine metabolism
Organism: Micromonospora inositola DSM 43819
20 reactions and 19 genes.
The model file names no subsystems; reactions are grouped by the subsystem or pathway that their identifiers have in BiGG, VMH, KEGG or MetaCyc, so a group may be only a fragment of its pathway.

1. 3-hydroxyisobutyryl-CoA hydrolase (3HBCOAHL), EC 3.1.2.4
   H2O + (S)-3-Hydroxyisobutyryl-CoA → CoA + H+ + 3-Hydroxy-2-methylpropanoate  (cytosol)
   Genes: WP_089015890.1

2. 3-hydroxyisobutyrate dehydrogenase (HIBDkt), EC 1.1.1.35
   NAD+ + 3-Hydroxy-2-methylpropanoate → H+ + NADH + (S)-Methylmalonate semialdehyde  (cytosol)
   Genes: WP_089013766.1

3. Acetolactate synthase (ACLS), EC 2.2.1.6
   H+ + 2 Pyruvate → (S)-2-Acetolactate + CO2  (cytosol)
   Genes: (WP_089010739.1 and WP_089010740.1) or (WP_089010739.1 and WP_089010772.1) or (WP_089010739.1 and WP_089011030.1)

4. Ketol-acid reductoisomerase (2,3-dihydroxy-3-methylbutanoate) (KARA1), EC 1.1.1.86
   (R)-2,3-Dihydroxy-3-methylbutanoate + NADP+ ⇌ (S)-2-Acetolactate + H+ + NADPH  (cytosol)
   Genes: WP_089010738.1

5. Acyl CoA dehydrogenase  isobutyryl CoA (ACOADH2), EC 1.3.99.2
   O2 + 2 Isobutyryl-CoA → 2 H2O + 2 2-Methylprop-2-enoyl-CoA  (cytosol)
   Genes: WP_089011873.1 or WP_089012184.1

6. Dihydroxy-acid dehydratase (2,3-dihydroxy-3-methylbutanoate) (DHAD1), EC 4.2.1.9
   (R)-2,3-Dihydroxy-3-methylbutanoate → 3-Methyl-2-oxobutanoate + H2O  (cytosol)
   Genes: WP_089015690.1

7. 2-isopropylmalate synthase (IPPS), EC 2.3.3.13
   3-Methyl-2-oxobutanoate + Acetyl-CoA + H2O → 3-Carboxy-3-hydroxy-4-methylpentanoate + CoA + H+  (cytosol)
   Genes: WP_089010728.1 or WP_089012090.1

8. 2-isopropylmalate hydratase (IPPMIb), EC 4.2.1.33
   2-Isopropylmaleate + H2O ⇌ 3-Carboxy-3-hydroxy-4-methylpentanoate  (cytosol)
   Genes: WP_089010715.1 and WP_089010716.1

9. Valine dehydrogenase (VALDHr), EC 1.4.1.23, 1.4.1.9
   H2O + NAD+ + L-Valine ⇌ 3-Methyl-2-oxobutanoate + H+ + NADH + Ammonium  (cytosol)
   Genes: WP_089011754.1

10. Valine transaminase (VALTA), EC 2.6.1.6
   2-Oxoglutarate + L-Valine ⇌ 3-Methyl-2-oxobutanoate + L-Glutamate  (cytosol)
   Genes: WP_089010733.1

11. Isoleucine transaminase (ILETA), EC 2.6.1.42
   2-Oxoglutarate + L-Isoleucine ⇌ (S)-3-Methyl-2-oxopentanoate + L-Glutamate  (cytosol)
   Genes: WP_089010733.1

12. Leucine transaminase (LEUTA), EC 2.6.1.67
   2-Oxoglutarate + L-Leucine ⇌ 4-Methyl-2-oxopentanoate + L-Glutamate  (cytosol)
   Genes: WP_089010733.1

13. L leucine dehydrogenase (LLEUDr), EC 1.4.1.9
   H2O + L-Leucine + NAD+ ⇌ 4-Methyl-2-oxopentanoate + H+ + NADH + Ammonium  (cytosol)
   Genes: WP_089011754.1

14. 3-isopropylmalate dehydrogenase (IPMD), EC 1.1.1.85
   3-Carboxy-2-hydroxy-4-methylpentanoate + NAD+ → 3-Carboxy-4-methyl-2-oxopentanoate + H+ + NADH  (cytosol)
   Genes: WP_089010734.1

15. 2-Oxo-4-methyl-3-carboxypentanoate decarboxylation (OMCDC), EC 1.1.1.85
   3-Carboxy-4-methyl-2-oxopentanoate + H+ → 4-Methyl-2-oxopentanoate + CO2  (cytosol)
   Genes: none (spontaneous)

16. 3-isopropylmalate dehydratase (IPPMIa), EC 4.2.1.33
   3-Carboxy-2-hydroxy-4-methylpentanoate ⇌ 2-Isopropylmaleate + H2O  (cytosol)
   Genes: WP_089010715.1 and WP_089010716.1

17. L-threonine deaminase (THRD_L), EC 4.3.1.19
   L-Threonine → 2-Oxobutanoate + Ammonium  (cytosol)
   Genes: WP_089011115.1 or WP_089011684.1

18. 2-aceto-2-hydroxybutanoate synthase (ACHBS), EC 2.2.1.6
   2-Oxobutanoate + H+ + Pyruvate → (S)-2-Aceto-2-hydroxybutanoate + CO2  (cytosol)

19. Ketol-acid reductoisomerase (2-Acetolactate) (KARA2), EC 1.1.1.86
   (S)-2-Aceto-2-hydroxybutanoate + H+ + NADPH ⇌ (R)-2,3-Dihydroxy-3-methylpentanoate + NADP+  (cytosol)
   Genes: WP_089010738.1

20. Dihydroxy-acid dehydratase (2,3-dihydroxy-3-methylpentanoate) (DHAD2), EC 4.2.1.9
   (R)-2,3-Dihydroxy-3-methylpentanoate → (S)-3-Methyl-2-oxopentanoate + H2O  (cytosol)
   Genes: WP_089015690.1